Organism: Pneumocystis murina B123. Proteins placed by automatic annotation (unreviewed entries).

Sub-pathway: phosphatidylethanolamine from CDP-diacylglycerol
Step 1 of 2: CDP-diacylglycerol--serine O-phosphatidyltransferase (EC 2.7.8.8). Genes: PNEG_00256 (M7NX19)
  a CDP-1,2-diacyl-sn-glycerol + L-serine = a 1,2-diacyl-sn-glycero-3-phospho-L-serine + CMP + H(+) [RHEA:16913]
Step 2 of 2: phosphatidylserine decarboxylase (EC 4.1.1.65). Genes: PSD1 (PNEG_00603, M7NUL7)
  a 1,2-diacyl-sn-glycero-3-phospho-L-serine + H(+) = a 1,2-diacyl-sn-glycero-3-phosphoethanolamine + CO2 [RHEA:20828]

Pathway: phosphatidylethanolamine biosynthesis (phospholipid metabolism) in Pneumocystis murina B123.
